Heme biosynthesis in Enhydrobacter bin 2004

Genome GCF_030246845.1 (Alphaproteobacteria); 11 of 14 orthologous groups present.

- GlnS, Glutamyl-tRNA synthetase (COG0008; EC 6.1.1.17): OJF58_RS16390 (WP_300785296.1, 287 aa), OJF58_RS24395 (WP_300780467.1, 466 aa), OJF58_RS26350 (WP_300780864.1, 443 aa)
- HemL, Glutamate-1-semialdehyde aminotransferase (COG0001; EC 5.4.3.8): OJF58_RS06495 (WP_300782829.1, 428 aa), OJF58_RS15590 (WP_300778612.1, 466 aa), OJF58_RS19980 (WP_300779502.1, 445 aa)
- HemB, Delta-aminolevulinic acid dehydratase (porphobilinogen synthase) (COG0113; EC 4.2.1.24): OJF58_RS22670 (WP_300780081.1, 336 aa)
- HemC, Porphobilinogen deaminase (COG0181; EC 2.5.1.61): OJF58_RS12085 (WP_300784589.1, 308 aa)
- HemD, Uroporphyrinogen-III synthase (COG1587; EC 4.2.1.75): OJF58_RS10280 (WP_300784007.1, 661 aa)
- HemF, Coproporphyrinogen III oxidase, oxygen-dependent (COG0408; EC 1.3.3.3): OJF58_RS07050 (WP_300783070.1, 307 aa)
- HemN, Coproporphyrinogen III oxidase, SAM-dependent (COG0635; EC 1.3.98.3): OJF58_RS09885 (WP_300783895.1, 388 aa), OJF58_RS14000 (WP_300778238.1, 447 aa)
- FldA, Protoporphyrinogen IX dehydrogenase (menaquionone) (COG0716; EC 1.3.5.3): OJF58_RS15935 (WP_300778688.1, 148 aa)
- HemJ, Protoporphyrinogen oxidase HemJ (COG1981; EC 1.3.99.-): OJF58_RS10075 (WP_300785237.1, 141 aa)
- HemH, Protoheme ferro-lyase (ferrochelatase) (COG0276; EC 4.99.1.1): OJF58_RS10070 (WP_300783950.1, 320 aa)
- CysG2, Siroheme synthase (precorrin-2 oxidase/ferrochelatase domain) (COG1648; EC 1.3.1.76): OJF58_RS10995 (WP_300784248.1, 362 aa), OJF58_RS25735 (WP_300780717.1, 446 aa)
Not found in this genome: HemA (COG0373), HemE (COG0407), HemY (COG1232)
